One subsystem of EMBL GEMs Mucilaginibacter polytrichastri RG4 7, a genome-scale metabolic model of Mucilaginibacter polytrichastri RG4 7: 3 reactions and 4 genes.
The model file names no subsystems; reactions are grouped by the subsystem or pathway that their identifiers have in BiGG, VMH, KEGG or MetaCyc, so a group may be only a fragment of its pathway.

1. Beta-glucosidase, EC 3.2.1.74
   H2O + Cellobiose -> 2 D-Glucose  (cytosol)
   Genes: WP_074489889.1 or WP_074492297.1

2. Maltose phosphorylase, EC 2.4.1.8
   Maltose + Phosphate -> D-Glucose + Beta D Glucose 1 phosphate  (cytosol)
   Genes: WP_074490238.1

3. Alpha,alpha-trehalase, EC 3.2.1.28
   H2O + Trehalose -> 2 D-Glucose  (extracellular space)
   Genes: WP_074490923.1

Subsystem: Starch and sucrose metabolism